A KEGG organism pathway
Organism: Gracilibacillus salinarum (Prokaryotes > Bacteria > Bacilli > Gracilibacillus)
Projected from a reference pathway through KEGG orthologs, so not all of it need apply to this organism.

[Genes]
  recJ (MUN87_04275): single-stranded-DNA-specific exonuclease RecJ [K07462; EC 3.1.-.-]
  ssb (MUN87_13585): single-stranded DNA-binding protein [K03111]
  recF (MUN87_13680): DNA replication/repair protein RecF [K03629]
  recO (MUN87_03820): DNA repair protein RecO [K03584]
  recR (MUN87_13810): recombination mediator RecR [K06187]
  recA (MUN87_01665): recombinase RecA [K03553]
  polA (MUN87_05060): DNA polymerase I [K02335; EC 2.7.7.7]
  ruvA (MUN87_04340): Holliday junction branch migration protein RuvA [K03550]
  ruvB (MUN87_04335): Holliday junction branch migration DNA helicase RuvB [K03551; EC 5.6.2.4]
  MUN87_01865: hypothetical protein [K01159; EC 3.1.21.10]
  recG (MUN87_01105): ATP-dependent DNA helicase RecG [K03655; EC 5.6.2.4]
  MUN87_04200: ATP-dependent RecD-like DNA helicase [K03581; EC 3.1.11.5]
  dnaE (MUN87_05135): DNA polymerase III subunit alpha [K02337; EC 2.7.7.7]
  MUN87_01515: PolC-type DNA polymerase III [K03763; EC 2.7.7.7]
  dnaN (MUN87_13670): DNA polymerase III subunit beta [K02338; EC 2.7.7.7]
  dnaX (MUN87_13800): DNA polymerase III subunit gamma/tau [K02343; EC 2.7.7.7]
  holA (MUN87_03955): DNA polymerase III subunit delta [K02340; EC 2.7.7.7]
  holB (MUN87_13865): DNA polymerase III subunit delta' [K02341; EC 2.7.7.7]
  priA (MUN87_01045): primosomal protein N' [K04066; EC 5.6.2.4]

This pathway is Homologous recombination - Gracilibacillus salinarum.
KEGG pathway gsm03440
Class: Genetic Information Processing > Replication and repair
